A KEGG organism pathway
Organism: Labrys sp. KNU-23 (Prokaryotes > Bacteria > Alphaproteobacteria > Labrys)
The steps and any description are KEGG's general ones. This genome's genes are matched to them by orthology.

Reaction sequence 1:
1) Acetyl-[acyl-carrier protein] + Malonyl-[acyl-carrier protein] => Acetoacetyl-[acp]. Acetyl-[acyl-carrier protein] + Malonyl-[acyl-carrier protein] <=> Acetoacetyl-[acp] + CO2 + Acyl-carrier protein (R04355, EC 2.3.1.179, 2.3.1.41). Catalysed by 3-oxoacyl-[acyl-carrier-protein] synthase I: fabB (FZC33_26335); 3-oxoacyl-[acyl-carrier-protein] synthase II: fabF (FZC33_30390).
2) Acetoacetyl-[acp] <=> (3R)-3-Hydroxybutanoyl-[acyl-carrier protein]. (3R)-3-Hydroxybutanoyl-[acyl-carrier protein] + NADP+ <=> Acetoacetyl-[acp] + NADPH + H+ (R04533, EC 1.1.1.100). Catalysed by 3-oxoacyl-[acyl-carrier protein] reductase: FZC33_26765, FZC33_28715, FZC33_02795, FZC33_13600, FZC33_06020, FZC33_06025, FZC33_17910, FZC33_19505, fabG (FZC33_30380), FZC33_07175, FZC33_02020, FZC33_01750, FZC33_30000.
3) (3R)-3-Hydroxybutanoyl-[acyl-carrier protein] <=> But-2-enoyl-[acyl-carrier protein]. (3R)-3-Hydroxybutanoyl-[acyl-carrier protein] <=> But-2-enoyl-[acyl-carrier protein] + H2O (R04428, EC 4.2.1.59). Catalysed by 3-hydroxyacyl-[acyl-carrier protein] dehydratase / trans-2-decenoyl-[acyl-carrier protein] isomerase: fabA (FZC33_26340); 3-hydroxyacyl-[acyl-carrier-protein] dehydratase: fabZ (FZC33_11075).
4) But-2-enoyl-[acyl-carrier protein] <=> Butyryl-[acp]. Butyryl-[acp] + NAD+ <=> But-2-enoyl-[acyl-carrier protein] + NADH + H+ (R04429, EC 1.3.1.9). Catalysed by enoyl-[acyl-carrier protein] reductase I: fabI (FZC33_14145), fabI (FZC33_26330). Alternatively: Butyryl-[acp] + NADP+ <=> But-2-enoyl-[acyl-carrier protein] + NADPH + H+ (R04430, EC 1.3.1.10). Catalysed by enoyl-[acyl-carrier protein] reductase I: fabI.
5) Butyryl-[acp] + Malonyl-[acyl-carrier protein] => 3-Oxohexanoyl-[acp]. Butyryl-[acp] + Malonyl-[acyl-carrier protein] <=> 3-Oxohexanoyl-[acp] + CO2 + Acyl-carrier protein (R04952, EC 2.3.1.179, 2.3.1.41). Catalysed by 3-oxoacyl-[acyl-carrier-protein] synthase I: fabB; 3-oxoacyl-[acyl-carrier-protein] synthase II: fabF.
6) 3-Oxohexanoyl-[acp] <=> (3R)-3-Hydroxyhexanoyl-[acyl-carrier protein]. (3R)-3-Hydroxyhexanoyl-[acyl-carrier protein] + NADP+ <=> 3-Oxohexanoyl-[acp] + NADPH + H+ (R04953, EC 1.1.1.100). Catalysed by 3-oxoacyl-[acyl-carrier protein] reductase: FZC33_26765, FZC33_28715, FZC33_02795, FZC33_13600, FZC33_06020, FZC33_06025, FZC33_17910, FZC33_19505, fabG, FZC33_07175, FZC33_02020, FZC33_01750, FZC33_30000.
7) (3R)-3-Hydroxyhexanoyl-[acyl-carrier protein] <=> trans-Hex-2-enoyl-[acp]. (3R)-3-Hydroxyhexanoyl-[acyl-carrier protein] <=> trans-Hex-2-enoyl-[acp] + H2O (R04954, EC 4.2.1.59). Catalysed by 3-hydroxyacyl-[acyl-carrier protein] dehydratase / trans-2-decenoyl-[acyl-carrier protein] isomerase: fabA; 3-hydroxyacyl-[acyl-carrier-protein] dehydratase: fabZ.
8) trans-Hex-2-enoyl-[acp] <=> Hexanoyl-[acp]. Hexanoyl-[acp] + NAD+ <=> trans-Hex-2-enoyl-[acp] + NADH + H+ (R04955, EC 1.3.1.9). Catalysed by enoyl-[acyl-carrier protein] reductase I: fabI. Alternatively: Hexanoyl-[acp] + NADP+ <=> trans-Hex-2-enoyl-[acp] + NADPH + H+ (R04956, EC 1.3.1.10). Catalysed by enoyl-[acyl-carrier protein] reductase I: fabI.
9) Hexanoyl-[acp] + Malonyl-[acyl-carrier protein] => 3-Oxooctanoyl-[acp]. Hexanoyl-[acp] + Malonyl-[acyl-carrier protein] <=> 3-Oxooctanoyl-[acp] + CO2 + Acyl-carrier protein (R04957, EC 2.3.1.179, 2.3.1.41). Catalysed by 3-oxoacyl-[acyl-carrier-protein] synthase I: fabB; 3-oxoacyl-[acyl-carrier-protein] synthase II: fabF.
10) 3-Oxooctanoyl-[acp] <=> (3R)-3-Hydroxyoctanoyl-[acyl-carrier protein]. (3R)-3-Hydroxyoctanoyl-[acyl-carrier protein] + NADP+ <=> 3-Oxooctanoyl-[acp] + NADPH + H+ (R04536, EC 1.1.1.100). Catalysed by 3-oxoacyl-[acyl-carrier protein] reductase: FZC33_26765, FZC33_28715, FZC33_02795, FZC33_13600, FZC33_06020, FZC33_06025, FZC33_17910, FZC33_19505, fabG, FZC33_07175, FZC33_02020, FZC33_01750, FZC33_30000.
11) (3R)-3-Hydroxyoctanoyl-[acyl-carrier protein] <=> trans-Oct-2-enoyl-[acp]. (3R)-3-Hydroxyoctanoyl-[acyl-carrier protein] <=> trans-Oct-2-enoyl-[acp] + H2O (R04537, EC 4.2.1.59). Catalysed by 3-hydroxyacyl-[acyl-carrier protein] dehydratase / trans-2-decenoyl-[acyl-carrier protein] isomerase: fabA; 3-hydroxyacyl-[acyl-carrier-protein] dehydratase: fabZ.
12) trans-Oct-2-enoyl-[acp] <=> Octanoyl-[acp]. Octanoyl-[acp] + NAD+ <=> trans-Oct-2-enoyl-[acp] + NADH + H+ (R04958, EC 1.3.1.9). Catalysed by enoyl-[acyl-carrier protein] reductase I: fabI. Alternatively: Octanoyl-[acp] + NADP+ <=> trans-Oct-2-enoyl-[acp] + NADPH + H+ (R04959, EC 1.3.1.10). Catalysed by enoyl-[acyl-carrier protein] reductase I: fabI.
13) Octanoyl-[acp] + Malonyl-[acyl-carrier protein] => 3-Oxodecanoyl-[acp]. Octanoyl-[acp] + Malonyl-[acyl-carrier protein] <=> 3-Oxodecanoyl-[acp] + CO2 + Acyl-carrier protein (R04960, EC 2.3.1.179, 2.3.1.41). Catalysed by 3-oxoacyl-[acyl-carrier-protein] synthase I: fabB; 3-oxoacyl-[acyl-carrier-protein] synthase II: fabF.
14) 3-Oxodecanoyl-[acp] <=> (3R)-3-Hydroxydecanoyl-[acyl-carrier protein]. (3R)-3-Hydroxydecanoyl-[acyl-carrier protein] + NADP+ <=> 3-Oxodecanoyl-[acp] + NADPH (R04534, EC 1.1.1.100). Catalysed by 3-oxoacyl-[acyl-carrier protein] reductase: FZC33_26765, FZC33_28715, FZC33_02795, FZC33_13600, FZC33_06020, FZC33_06025, FZC33_17910, FZC33_19505, fabG, FZC33_07175, FZC33_02020, FZC33_01750, FZC33_30000.
15) (3R)-3-Hydroxydecanoyl-[acyl-carrier protein] <=> trans-Dec-2-enoyl-[acp]. (3R)-3-Hydroxydecanoyl-[acyl-carrier protein] <=> trans-Dec-2-enoyl-[acp] + H2O (R04535, EC 4.2.1.59). Catalysed by 3-hydroxyacyl-[acyl-carrier protein] dehydratase / trans-2-decenoyl-[acyl-carrier protein] isomerase: fabA; 3-hydroxyacyl-[acyl-carrier-protein] dehydratase: fabZ.
16) trans-Dec-2-enoyl-[acp] <=> Decanoyl-[acp]. Decanoyl-[acp] + NAD+ <=> trans-Dec-2-enoyl-[acp] + NADH + H+ (R04961, EC 1.3.1.9). Catalysed by enoyl-[acyl-carrier protein] reductase I: fabI. Alternatively: Decanoyl-[acp] + NADP+ <=> trans-Dec-2-enoyl-[acp] + NADPH + H+ (R04962, EC 1.3.1.10). Catalysed by enoyl-[acyl-carrier protein] reductase I: fabI.
17) Decanoyl-[acp] + Malonyl-[acyl-carrier protein] => 3-Oxododecanoyl-[acp]. Decanoyl-[acp] + Malonyl-[acyl-carrier protein] <=> 3-Oxododecanoyl-[acp] + CO2 + Acyl-carrier protein (R04963, EC 2.3.1.179, 2.3.1.41). Catalysed by 3-oxoacyl-[acyl-carrier-protein] synthase I: fabB; 3-oxoacyl-[acyl-carrier-protein] synthase II: fabF.
18) 3-Oxododecanoyl-[acp] <=> (3R)-3-Hydroxydodecanoyl-[acyl-carrier protein]. (3R)-3-Hydroxydodecanoyl-[acyl-carrier protein] + NADP+ <=> 3-Oxododecanoyl-[acp] + NADPH + H+ (R04964, EC 1.1.1.100). Catalysed by 3-oxoacyl-[acyl-carrier protein] reductase: FZC33_26765, FZC33_28715, FZC33_02795, FZC33_13600, FZC33_06020, FZC33_06025, FZC33_17910, FZC33_19505, fabG, FZC33_07175, FZC33_02020, FZC33_01750, FZC33_30000.
19) (3R)-3-Hydroxydodecanoyl-[acyl-carrier protein] <=> trans-Dodec-2-enoyl-[acp]. (3R)-3-Hydroxydodecanoyl-[acyl-carrier protein] <=> trans-Dodec-2-enoyl-[acp] + H2O (R04965, EC 4.2.1.59). Catalysed by 3-hydroxyacyl-[acyl-carrier protein] dehydratase / trans-2-decenoyl-[acyl-carrier protein] isomerase: fabA; 3-hydroxyacyl-[acyl-carrier-protein] dehydratase: fabZ.
20) trans-Dodec-2-enoyl-[acp] <=> Dodecanoyl-[acyl-carrier protein]. Dodecanoyl-[acyl-carrier protein] + NAD+ <=> trans-Dodec-2-enoyl-[acp] + NADH + H+ (R04724, EC 1.3.1.9). Catalysed by enoyl-[acyl-carrier protein] reductase I: fabI. Alternatively: Dodecanoyl-[acyl-carrier protein] + NADP+ <=> trans-Dodec-2-enoyl-[acp] + NADPH + H+ (R04725, EC 1.3.1.10). Catalysed by enoyl-[acyl-carrier protein] reductase I: fabI.
21) Dodecanoyl-[acyl-carrier protein] + Malonyl-[acyl-carrier protein] => 3-Oxotetradecanoyl-[acp]. Dodecanoyl-[acyl-carrier protein] + Malonyl-[acyl-carrier protein] <=> 3-Oxotetradecanoyl-[acp] + CO2 + Acyl-carrier protein (R04726, EC 2.3.1.179, 2.3.1.41). Catalysed by 3-oxoacyl-[acyl-carrier-protein] synthase I: fabB; 3-oxoacyl-[acyl-carrier-protein] synthase II: fabF.
22) 3-Oxotetradecanoyl-[acp] <=> (3R)-3-Hydroxytetradecanoyl-[acyl-carrier protein]. (3R)-3-Hydroxytetradecanoyl-[acyl-carrier protein] + NADP+ <=> 3-Oxotetradecanoyl-[acp] + NADPH + H+ (R04566, EC 1.1.1.100). Catalysed by 3-oxoacyl-[acyl-carrier protein] reductase: FZC33_26765, FZC33_28715, FZC33_02795, FZC33_13600, FZC33_06020, FZC33_06025, FZC33_17910, FZC33_19505, fabG, FZC33_07175, FZC33_02020, FZC33_01750, FZC33_30000.
23) (3R)-3-Hydroxytetradecanoyl-[acyl-carrier protein] <=> trans-Tetradec-2-enoyl-[acp]. (3R)-3-Hydroxytetradecanoyl-[acyl-carrier protein] <=> trans-Tetradec-2-enoyl-[acp] + H2O (R04568, EC 4.2.1.59). Catalysed by 3-hydroxyacyl-[acyl-carrier protein] dehydratase / trans-2-decenoyl-[acyl-carrier protein] isomerase: fabA; 3-hydroxyacyl-[acyl-carrier-protein] dehydratase: fabZ.
24) trans-Tetradec-2-enoyl-[acp] <=> Tetradecanoyl-[acp]. Tetradecanoyl-[acp] + NAD+ <=> trans-Tetradec-2-enoyl-[acp] + NADH + H+ (R04966, EC 1.3.1.9). Catalysed by enoyl-[acyl-carrier protein] reductase I: fabI. Alternatively: Tetradecanoyl-[acp] + NADP+ <=> trans-Tetradec-2-enoyl-[acp] + NADPH + H+ (R04967, EC 1.3.1.10). Catalysed by enoyl-[acyl-carrier protein] reductase I: fabI.
25) Tetradecanoyl-[acp] + Malonyl-[acyl-carrier protein] => 3-Oxohexadecanoyl-[acp]. Tetradecanoyl-[acp] + Malonyl-[acyl-carrier protein] <=> 3-Oxohexadecanoyl-[acp] + CO2 + Acyl-carrier protein (R04968, EC 2.3.1.179, 2.3.1.41). Catalysed by 3-oxoacyl-[acyl-carrier-protein] synthase I: fabB; 3-oxoacyl-[acyl-carrier-protein] synthase II: fabF.
26) 3-Oxohexadecanoyl-[acp] <=> (3R)-3-Hydroxypalmitoyl-[acyl-carrier protein]. (3R)-3-Hydroxypalmitoyl-[acyl-carrier protein] + NADP+ <=> 3-Oxohexadecanoyl-[acp] + NADPH + H+ (R04543, EC 1.1.1.100). Catalysed by 3-oxoacyl-[acyl-carrier protein] reductase: FZC33_26765, FZC33_28715, FZC33_02795, FZC33_13600, FZC33_06020, FZC33_06025, FZC33_17910, FZC33_19505, fabG, FZC33_07175, FZC33_02020, FZC33_01750, FZC33_30000.
27) (3R)-3-Hydroxypalmitoyl-[acyl-carrier protein] <=> trans-Hexadec-2-enoyl-[acp]. (3R)-3-Hydroxypalmitoyl-[acyl-carrier protein] <=> trans-Hexadec-2-enoyl-[acp] + H2O (R04544, EC 4.2.1.59). Catalysed by 3-hydroxyacyl-[acyl-carrier protein] dehydratase / trans-2-decenoyl-[acyl-carrier protein] isomerase: fabA; 3-hydroxyacyl-[acyl-carrier-protein] dehydratase: fabZ.
28) trans-Hexadec-2-enoyl-[acp] <=> Hexadecanoyl-[acp]. Hexadecanoyl-[acp] + NAD+ <=> trans-Hexadec-2-enoyl-[acp] + NADH + H+ (R04969, EC 1.3.1.9). Catalysed by enoyl-[acyl-carrier protein] reductase I: fabI. Alternatively: Hexadecanoyl-[acp] + NADP+ <=> trans-Hexadec-2-enoyl-[acp] + NADPH + H+ (R04970, EC 1.3.1.10). Catalysed by enoyl-[acyl-carrier protein] reductase I: fabI.

Reaction sequence 2 (genes listed for only part of it):
1) Acetyl-CoA <=> Malonyl-CoA. ATP + Acetyl-CoA + HCO3- <=> ADP + Orthophosphate + Malonyl-CoA (R00742, EC 6.4.1.2). Catalysed by acetyl-CoA carboxylase, biotin carboxylase subunit: accC (FZC33_11545), FZC33_04250; acetyl-CoA carboxylase carboxyl transferase subunit alpha: FZC33_19660; acetyl-CoA carboxylase carboxyl transferase subunit beta: FZC33_21565; acetyl-CoA carboxylase biotin carboxyl carrier protein: accB (FZC33_11540), FZC33_04255; acetyl-CoA/propionyl-CoA/long-chain acyl-CoA carboxylase, biotin carboxylase, biotin carboxyl carrier protein: FZC33_27605.
2) Malonyl-CoA => Malonyl-[acyl-carrier protein]. Malonyl-CoA + Acyl-carrier protein <=> CoA + Malonyl-[acyl-carrier protein] (R01626, EC 2.3.1.39). Catalysed by [acyl-carrier-protein] S-malonyltransferase: fabD (FZC33_30375).
3) From the substrate of step 1: Acetyl-CoA => Acetyl-[acyl-carrier protein]. Reaction R01624. No gene is listed for this step.
4) Acetyl-[acyl-carrier protein] + Malonyl-[acyl-carrier protein] => Acetoacetyl-[acp]. Reaction R04355 (fabB, fabF), as in step 1 of reaction sequence 1.
* Alternative to steps 3-4: Acetyl-CoA + Malonyl-[acyl-carrier protein] => Acetoacetyl-[acp]. Acetyl-CoA + Malonyl-[acyl-carrier protein] <=> Acetoacetyl-[acp] + CoA + CO2 (R10707, EC 2.3.1.180). Catalysed by 3-oxoacyl-[acyl-carrier-protein] synthase III: FZC33_33645, FZC33_12485.

Further reactions:
* Hexadecanoic acid => Palmitoyl-CoA. ATP + Hexadecanoic acid + CoA <=> AMP + Palmitoyl-CoA + Diphosphate (R01280, EC 6.2.1.3). Catalysed by long-chain-fatty-acid---CoA ligase: FZC33_08015.
* Acyl-[acyl-carrier protein] + Malonyl-[acyl-carrier protein] => 3-Oxoacyl-[acyl-carrier protein]. Acyl-[acyl-carrier protein] + Malonyl-[acyl-carrier protein] <=> 3-Oxoacyl-[acyl-carrier protein] + CO2 + Acyl-carrier protein (R02768, EC 2.3.1.179, 2.3.1.41). Catalysed by 3-oxoacyl-[acyl-carrier-protein] synthase I: fabB; 3-oxoacyl-[acyl-carrier-protein] synthase II: fabF.
* 3-Oxoacyl-[acyl-carrier protein] <=> (3R)-3-Hydroxyacyl-[acyl-carrier protein]. (3R)-3-Hydroxyacyl-[acyl-carrier protein] + NADP+ <=> 3-Oxoacyl-[acyl-carrier protein] + NADPH + H+ (R02767, EC 1.1.1.100). Catalysed by 3-oxoacyl-[acyl-carrier protein] reductase: FZC33_26765, FZC33_28715, FZC33_02795, FZC33_13600, FZC33_06020, FZC33_06025, FZC33_17910, FZC33_19505, fabG, FZC33_07175, FZC33_02020, FZC33_01750, FZC33_30000.
* (3R)-3-Hydroxyacyl-[acyl-carrier protein] <=> trans-2,3-Dehydroacyl-[acyl-carrier protein]. (3R)-3-Hydroxyacyl-[acyl-carrier protein] <=> trans-2,3-Dehydroacyl-[acyl-carrier protein] + H2O (R10208, EC 4.2.1.59). Catalysed by 3-hydroxyacyl-[acyl-carrier protein] dehydratase / trans-2-decenoyl-[acyl-carrier protein] isomerase: fabA; 3-hydroxyacyl-[acyl-carrier-protein] dehydratase: fabZ.
* trans-2,3-Dehydroacyl-[acyl-carrier protein] <=> Acyl-[acyl-carrier protein]. Acyl-[acyl-carrier protein] + NAD+ <=> trans-2,3-Dehydroacyl-[acyl-carrier protein] + NADH + H+ (R01403, EC 1.3.1.9). Catalysed by enoyl-[acyl-carrier protein] reductase I: fabI.
* trans-2,3-Dehydroacyl-[acyl-carrier protein] <=> Acyl-[acyl-carrier protein]. Acyl-[acyl-carrier protein] + NADP+ <=> trans-2,3-Dehydroacyl-[acyl-carrier protein] + NADPH + H+ (R01404, EC 1.3.1.10). Catalysed by enoyl-[acyl-carrier protein] reductase I: fabI.
* Hexadecanoyl-[acp] + Malonyl-[acyl-carrier protein] => 3-Oxostearoyl-[acp]. Hexadecanoyl-[acp] + Malonyl-[acyl-carrier protein] <=> 3-Oxostearoyl-[acp] + Acyl-carrier protein + CO2 (R07762, EC 2.3.1.179, 2.3.1.41). Catalysed by 3-oxoacyl-[acyl-carrier-protein] synthase I: fabB; 3-oxoacyl-[acyl-carrier-protein] synthase II: fabF.
* 3-Oxostearoyl-[acp] <=> (3R)-3-Hydroxyoctadecanoyl-[acyl-carrier protein]. 3-Oxostearoyl-[acp] + NADPH + H+ <=> (3R)-3-Hydroxyoctadecanoyl-[acyl-carrier protein] + NADP+ (R07763, EC 1.1.1.100). Catalysed by 3-oxoacyl-[acyl-carrier protein] reductase: FZC33_26765, FZC33_28715, FZC33_02795, FZC33_13600, FZC33_06020, FZC33_06025, FZC33_17910, FZC33_19505, fabG, FZC33_07175, FZC33_02020, FZC33_01750, FZC33_30000.
* (3R)-3-Hydroxyoctadecanoyl-[acyl-carrier protein] <=> (2E)-Octadecenoyl-[acp]. (3R)-3-Hydroxyoctadecanoyl-[acyl-carrier protein] <=> (2E)-Octadecenoyl-[acp] + H2O (R07764, EC 2.3.1.-, 4.2.1.-). Catalysed by 3-hydroxyacyl-[acyl-carrier-protein] dehydratase: fabZ.
* (2E)-Octadecenoyl-[acp] <=> Octadecanoyl-[acyl-carrier protein]. (2E)-Octadecenoyl-[acp] + NADH + H+ <=> Octadecanoyl-[acyl-carrier protein] + NAD+ (R07765, EC 1.3.1.9). Catalysed by enoyl-[acyl-carrier protein] reductase I: fabI.
* trans-Dec-2-enoyl-[acp] <=> cis-Dec-3-enoyl-[acp] (R07639, EC 5.3.3.14). Catalysed by 3-hydroxyacyl-[acyl-carrier protein] dehydratase / trans-2-decenoyl-[acyl-carrier protein] isomerase: fabA.
* Long-chain fatty acid => Long-chain acyl-CoA. ATP + Long-chain fatty acid + CoA <=> AMP + Diphosphate + Long-chain acyl-CoA (R00390, EC 6.2.1.3). Catalysed by long-chain-fatty-acid---CoA ligase: FZC33_08015.

Other genes on the map:
* FZC33_01980: acyl carrier protein [K02078]
* FZC33_30385: acyl carrier protein [K02078]
* FZC33_24620: acyl carrier protein [K02078]

This pathway is Fatty acid biosynthesis - Labrys sp. KNU-23.
KEGG pathway lne00061
Class: Metabolism > Lipid metabolism

Modules complete in this genome:
* beta-Oxidation, acyl-CoA synthesis (M00086)
* Fatty acid biosynthesis, initiation (M00082)
* Fatty acid biosynthesis, elongation (M00083)
